Protein homeostasis > protein quality control > ER Quality Control (ERQC) machinery
Acer truncatum, MapMan bin assignment (PLAZA 5.0)

Identifier: 19.1.1
Parent bin: Protein homeostasis > protein quality control
Child terms with annotated genes: Protein homeostasis > protein quality control > ER Quality Control (ERQC) machinery > calnexin/calreticulin chaperone system (9); Protein homeostasis > protein quality control > ER Quality Control (ERQC) machinery > BiP chaperone system (11)

Protein homeostasis > protein quality control > ER Quality Control (ERQC) machinery > calnexin/calreticulin chaperone system (9):
Atru.chr10.1239 Atru.chr12.1475 Atru.chr12.1722 Atru.chr2.156 Atru.chr3.1599 Atru.chr3.1607 Atru.chr4.2281 Atru.chr6.1947 Atru.chr9.2408

Protein homeostasis > protein quality control > ER Quality Control (ERQC) machinery > BiP chaperone system (11):
- Atru.chr10.2208
- Atru.chr8.1881
- Atru.chr8.953
- Atru.chr8.2278
- Atru.chr7.2534
- Atru.chr12.1487
- Atru.chr2.3351
- Atru.BG.301.p
- Atru.chr10.2147
- Atru.chr5.1042
- Atru.chr1.3270
